tRNA-uridine 2-thiolation and selenation (bacteria) in Chlorella ohadii
Subsystem of Chlorella Ohadii GEM (fayazsoleymani/c_ohadii_GEM), a genome-scale metabolic model of Chlorella ohadii. It holds 3 reactions and 7 genes.
The model file names no subsystems; reactions are grouped by the subsystem or pathway that their identifiers have in BiGG, VMH, KEGG or MetaCyc, so a group may be only a fragment of its pathway.

- L-cysteine + Cysteine-Desulfurase-L-cysteine -> L-alanine + L-Cysteine-Desulfurase-persulfide in the cytoplasm. cysteine desulfurase;L-cysteine:[protein cysteine] sulfurtransferase, encoded by KAI7844863.1 or KAI7837953.1.
- H2O + Acceptor + glycine + GTP + METHYLENE-THF-GLU-N + tRNA-2-thiouridine34 -> phosphate + 2 H+ + DIHYDROFOLATE-GLU-N + Donor-H2 + GDP + tRNA-containing-5-CarbMeAminome-2-ThioU in the chloroplast. 5-carboxymethylaminomethyluridine-tRNA synthase_chloroplast, encoded by KAI7840665.1 or KAI7843456.1 or KAI7843457.1.
- Donor-H2 [chloroplast] + tRNA-uridine34 [chloroplast] + ATP [chloroplast] + TusE-S-sulfanylcysteine [chloroplast] -> pmet_RXN0-2023 [0]. tRNA-specific 2-thiouridylase_chloroplast (EC 2.8.1.13), encoded by KAI7837147.1 or KAI7843379.1.

Genes: KAI7844863.1, KAI7837953.1, KAI7837147.1, KAI7843379.1, KAI7840665.1, KAI7843456.1, KAI7843457.1